Terpenoid backbone biosynthesis in unclassified Bacteroides (metagenomic species pangenome msp_1148)
Subsystem of Gut microbiome atlas model msp_1148, a genome-scale metabolic model of unclassified Bacteroides (metagenomic species pangenome msp_1148). It holds 16 reactions.
The model file names no subsystems; reactions are grouped by the subsystem or pathway that their identifiers have in BiGG, VMH, KEGG or MetaCyc, so a group may be only a fragment of its pathway.

- 2 NAD + CoA + Mevalonic acid <-> 2 NADH + 2 H+ + HMG-CoA in the cytosol. (R)-Mevalonate:NAD+ oxidoreductase (CoA-acetylating) (EC 1.1.1.88), no gene assigned.
- ATP + 5-phosphomevalonate <-> ADP + 5-diphosphomevalonate in the cytosol. ATP:(R)-5-phosphomevalonate phosphotransferase (EC 2.7.4.2), no gene assigned.
- ATP + 5-diphosphomevalonate -> ADP + Phosphate + CO2 + Isopentenyldiphosphate in the cytosol. ATP:(R)-5-diphosphomevalonate carboxy-lyase (dehydrating) (EC 4.1.1.33), no gene assigned.
- Isopentenyldiphosphate <-> DMAPP in the cytosol. Isopentenyl-diphosphate delta3-delta2-isomerase (EC 5.3.3.2), no gene assigned.
- Isopentenyldiphosphate + DMAPP -> PPi + Geranyldiphosphate in the cytosol. Dimethylallyl-diphosphate:isopentenyl-diphosphate (EC 2.5.1.1, 2.5.1.10, 2.5.1.29), no gene assigned.
- Isopentenyldiphosphate + Geranyldiphosphate -> PPi + Farnesyldiphosphate in the cytosol. Geranyl-diphosphate:isopentenyl-diphosphate geranyltrans-transferase (EC 2.5.1.1, 2.5.1.10, 2.5.1.29), no gene assigned.
- Isopentenyldiphosphate + Farnesyldiphosphate -> PPi + Geranylgeranyl diphosphate in the cytosol. trans,trans-Farnesyl-diphosphate:isopentenyl-diphosphate (EC 2.5.1.29), no gene assigned.
- 3 Isopentenyldiphosphate + Farnesyldiphosphate -> 3 PPi + all-trans-Hexaprenyl diphosphate in the cytosol. Hexaprenyl-pyrophosphate-synthase (EC 2.5.1.83), no gene assigned.
- 7 Isopentenyldiphosphate + trans,trans,cis-Geranylgeranyl diphosphate -> 7 PPi + Bactoprenyl diphosphate in the cytosol. di-trans,poly-cis-Decaprenyl-diphosphate:isopentenyl-diphosphate (EC 2.5.1.31), no gene assigned.
- CTP + 2-C-methyl-D-erythritol4-phosphate <-> PPi + 4--cytidine5-diphospho-2-C-methyl-D-erythritol in the cytosol. CTP: 2-C-Methyl-D-erythritol 4-phosphate cytidylyltransferase (EC 2.7.7.60), no gene assigned.
- ATP + 4--cytidine5-diphospho-2-C-methyl-D-erythritol <-> ADP + 2-phospho-4--cytidine5-diphospho-2-C-methyl-D-erythritol in the cytosol. ATP: 4-(Cytidine 5'-diphospho)-2-C-methyl-D-erythritol (EC 2.7.1.148), no gene assigned.
- CMP + 2-C-methyl-D-erythritol2-4-cyclodiphosphate -> 2-phospho-4--cytidine5-diphospho-2-C-methyl-D-erythritol in the cytosol. 2-Phospho-4-(cytidine 5'-diphospho)-2-C-methyl-D-erythritol (EC 4.6.1.12), no gene assigned.
- NADP + 2-C-methyl-D-erythritol4-phosphate <-> NADPH + H+ + 1-deoxy-D-xylulose5-phosphate in the cytosol. 1-Deoxy-D-xylulose-5-phosphate isomeroreductase (EC 1.1.1.267), no gene assigned.
- 2-C-methyl-D-erythritol2-4-cyclodiphosphate + 2 Reducedferredoxin <-> H2O + 1-Hydroxy-2-methyl-2-butenyl 4-diphosphate + 2 Oxidizedferredoxin in the cytosol. (E)-4-hydroxy-3-methylbut-2-en-1-yl-diphosphate:oxidized ferredoxinoxidoreductase (hydrating) (EC 1.17.7.1), no gene assigned.
- NADPH + H+ + 1-Hydroxy-2-methyl-2-butenyl 4-diphosphate -> H2O + NADP + Isopentenyldiphosphate in the cytosol. isopentenyl-diphosphate:NAD(P)+ oxidoreductase (EC 1.17.1.2), no gene assigned.
- NADH + H+ + 1-Hydroxy-2-methyl-2-butenyl 4-diphosphate -> H2O + NAD + DMAPP in the cytosol. 1-hydroxy-2-methyl-2-(E)-butenyl 4-diphosphate reductase (dmpp) (EC 1.17.1.2), no gene assigned.